Glutathione metabolism in Alteromonas sp. (strain SN2)
Subsystem of Path2Models BMID000000141450, a genome-scale metabolic model of Alteromonas sp. (strain SN2). It holds 17 reactions and 35 genes.
The model assigns no subsystems; reactions are grouped by the KEGG pathway of their KEGG reaction, so a group may be only a fragment of its pathway. Arrows are two-way because the pipeline did not curate directions.

1. 6-phospho-D-gluconate:NADP+ 2-oxidoreductase (decarboxylating), EC 1.1.1.-, 1.1.1.44
   CO(2) + D-ribulose 5-phosphate(2-) + NADPH ⇌ 6-phosphonatooxy-D-gluconate + NADP(+)  (intracellular)
   Genes: gndA [ambt_05865] or MetaCyc_GHV1_1176_MONOMER

2. D-glucose-6-phosphate:NADP+ 1-oxidoreductase, EC 1.1.1.49
   H(+) + 6-O-phosphono-D-glucono-1,5-lactone + NADPH ⇌ NADP(+) + beta-D-glucose 6-phosphate(2-)  (intracellular)
   Genes: zwf [ambt_05815] or MetaCyc_GHV1_1166_MONOMER

3. Isocitrate:NADP+ oxidoreductase (decarboxylating), EC 1.1.1.42
   CO(2) + 2-oxoglutarate + NADPH ⇌ NADP(+) + isocitrate(3-)  (intracellular)
   Genes: AMBT_RS09455 [ambt_09670] or AMBT_RS13610 [ambt_13820]

4. glutathione:NADP+ oxidoreductase, EC 1.6.4.2, 1.8.1.7
   H(+) + glutathione disulfide(2-) + NADPH ⇌ NADP(+) + 2 glutathione  (intracellular)
   Genes: gorA [ambt_19290] or MetaCyc_GHV1_3865_MONOMER

5. glutathione:hydrogen-peroxide oxidoreductase, EC 1.11.1.9
   hydrogen peroxide + 2 glutathione ⇌ glutathione disulfide(2-) + 2 H2O  (intracellular)
   Genes: AMBT_RS07515 [ambt_07735] or MetaCyc_GHV1_1543_MONOMER

6. glutathione:lipid-hydroperoxide oxidoreductase, EC 1.11.1.12
   lipid + glutathione disulfide(2-) + 2 H2O ⇌ alkyl hydroperoxide + 2 glutathione  (intracellular)
   Genes: MetaCyc_GHV1_1543_MONOMER

7. gamma-L-glutamyl-L-cysteine:glycine ligase (ADP-forming), EC 6.3.2.3
   H(+) + glutathione + ADP + phosphate ⇌ glycine + ATP + L-gamma-glutamyl-L-cysteinate(1-)  (intracellular)
   Genes: gshB [ambt_02065] or MetaCyc_GHV1_422_MONOMER or MetaCyc_GHV1_2386_MONOMER

8. L-glutamate:L-cysteine gamma-ligase (ADP-forming), EC 6.3.2.2
   H(+) + L-gamma-glutamyl-L-cysteinate(1-) + ADP + phosphate ⇌ ATP + L-cysteine zwitterion + L-glutamate  (intracellular)
   Genes: gshA [ambt_12730] or MetaCyc_GHV1_2566_MONOMER

9. L-cysteinylglycine dipeptidase, EC 3.4.11.1, 3.4.11.2, 3.4.11.23, 3.4.13.-, 3.4.13.18, 3.4.13.3
   H2O + L-cysteinylglycine ⇌ glycine + L-cysteine zwitterion  (intracellular)
   Genes: pepN [ambt_08040] or pepA [ambt_01415] or pepB [ambt_19470] or MetaCyc_GHV1_1604_MONOMER

10. R04951, EC 3.4.11.1, 3.4.11.2, 3.4.11.23, 3.4.13.-
   H2O + R-S-Cysteinylglycine ⇌ S-alkyl-L-cysteine + glycine  (intracellular)
   Genes: pepN [ambt_08040] or pepA [ambt_01415] or pepB [ambt_19470]

11. (5-Glutamyl)-peptide:amino-acid 5-glutamyltransferase, EC 2.3.2.2
   H2O + R-S-Glutathione ⇌ H(+) + R-S-Cysteinylglycine + L-glutamate  (intracellular)
   Genes: ggt [ambt_09035] or AMBT_RS10505 [ambt_10740] or ggt [ambt_15785] or ggt [ambt_16320]

12. glutathione gamma-glutamylaminopeptidase, EC 2.3.2.2, 3.4.11.4, 3.4.19.13
   H2O + glutathione ⇌ L-cysteinylglycine + L-glutamate  (intracellular)
   Genes: ggt [ambt_09035] or AMBT_RS10505 [ambt_10740] or ggt [ambt_15785] or ggt [ambt_16320]

13. glutathione:L-amino-acid 5-glutamyltransferase, EC 2.3.2.2
   H(+) + an L-amino acid + glutathione ⇌ 5-L-glutamyl amino acid + L-cysteinylglycine  (intracellular)
   Genes: ggt [ambt_09035] or AMBT_RS10505 [ambt_10740] or ggt [ambt_15785] or ggt [ambt_16320] or MetaCyc_GHV1_1807_MONOMER or MetaCyc_GHV1_2149_MONOMER or MetaCyc_GHV1_3173_MONOMER or MetaCyc_GHV1_3280_MONOMER

14. (5-L-Glutamyl)-L-amino-acid 5-glutamyltransferase (cyclizing), EC 2.3.2.4
   H(+) + an L-amino acid + 5-oxo-L-prolinate ⇌ 5-L-glutamyl amino acid  (intracellular)

15. 5-oxo-L-proline amidohydrolase (ATP-hydrolysing), EC 3.5.2.9
   2 H2O + ATP + 5-oxo-L-prolinate ⇌ H(+) + ADP + L-glutamate + phosphate  (intracellular)

16. RX:glutathione R-transferase, EC 2.5.1.18
   hexyl group + R-S-Glutathione ⇌ glutathione + RX  (intracellular)
   Genes: AMBT_RS01580 [ambt_01580] or AMBT_RS01975 [ambt_01990] or AMBT_RS09560 [ambt_09785] or AMBT_RS09840 [ambt_10070] or AMBT_RS22465 [ambt_17535] or gstA [ambt_17825] or AMBT_RS17760 [ambt_18125] or AMBT_RS19410 [ambt_19790] or AMBT_RS21660 [ambt_22130]

17. gamma-L-glutamyl-L-cysteinyl-glycine:spermidine ligase (ADP-forming), EC 6.3.1.8, 6.3.1.9
   H(+) + glutathionylspermidinium(2+) + ADP + phosphate ⇌ spermidine(3+) + ATP + glutathione  (intracellular)
   Genes: MetaCyc_GHV1_756_MONOMER

Genes: gndA, MetaCyc_GHV1_1176_MONOMER, zwf, MetaCyc_GHV1_1166_MONOMER, pepN, pepA, pepB, ggt, AMBT_RS10505, AMBT_RS07515, MetaCyc_GHV1_1543_MONOMER, AMBT_RS09455, AMBT_RS13610, gshB, MetaCyc_GHV1_422_MONOMER, MetaCyc_GHV1_2386_MONOMER, gshA, MetaCyc_GHV1_2566_MONOMER, MetaCyc_GHV1_1604_MONOMER, MetaCyc_GHV1_1807_MONOMER, MetaCyc_GHV1_2149_MONOMER, MetaCyc_GHV1_3173_MONOMER, MetaCyc_GHV1_3280_MONOMER, AMBT_RS01580, AMBT_RS01975, AMBT_RS09560, AMBT_RS09840, AMBT_RS22465, gstA, AMBT_RS17760, AMBT_RS19410, AMBT_RS21660, gorA, MetaCyc_GHV1_3865_MONOMER, MetaCyc_GHV1_756_MONOMER